Pathway: Glycolysis / Gluconeogenesis - Kangiella koreensis
KEGG pathway kko00010
Organism: Kangiella koreensis (Prokaryotes > Bacteria > other Gammaproteobacteria > Kangiella)
Derived from the reference map by orthology, which does not show that the pathway is active here.
Class: Metabolism > Carbohydrate metabolism

## Glycolysis, core module involving three-carbon compounds (module M00002, complete in this genome)
(1) Glycerone phosphate <=> D-Glyceraldehyde 3-phosphate. D-Glyceraldehyde 3-phosphate <=> Glycerone phosphate (R01015, EC 5.3.1.1). Catalysed by triosephosphate isomerase (TIM): Kkor_2353.
(2) D-Glyceraldehyde 3-phosphate <=> 3-Phospho-D-glyceroyl phosphate. D-Glyceraldehyde 3-phosphate + Orthophosphate + NAD+ <=> 3-Phospho-D-glyceroyl phosphate + NADH + H+ (R01061, EC 1.2.1.12). Catalysed by glyceraldehyde 3-phosphate dehydrogenase (phosphorylating): Kkor_2482.
(3) 3-Phospho-D-glyceroyl phosphate <=> 3-Phospho-D-glycerate. ATP + 3-Phospho-D-glycerate <=> ADP + 3-Phospho-D-glyceroyl phosphate (R01512, EC 2.7.2.3). Catalysed by phosphoglycerate kinase: Kkor_2481.
(4) 3-Phospho-D-glycerate <=> 2-Phospho-D-glycerate. 2-Phospho-D-glycerate <=> 3-Phospho-D-glycerate (R01518, EC 5.4.2.12). Catalysed by 2,3-bisphosphoglycerate-independent phosphoglycerate mutase: Kkor_2299.
(5) 2-Phospho-D-glycerate <=> Phosphoenolpyruvate. 2-Phospho-D-glycerate <=> Phosphoenolpyruvate + H2O (R00658, EC 4.2.1.11). Catalysed by enolase 1/2/3: Kkor_0851.
(6) Phosphoenolpyruvate => Pyruvate. ATP + Pyruvate <=> ADP + Phosphoenolpyruvate (R00200, EC 2.7.1.40). Catalysed by pyruvate kinase: Kkor_1559.

## Pyruvate oxidation, pyruvate => acetyl-CoA (module M00307, complete in this genome)
(1) Pyruvate + Thiamin diphosphate => 2-(alpha-Hydroxyethyl)thiamine diphosphate. Pyruvate + Thiamin diphosphate <=> 2-(alpha-Hydroxyethyl)thiamine diphosphate + CO2 (R00014, EC 1.2.4.1). Catalysed by pyruvate dehydrogenase E1 component: Kkor_0712.
(2) 2-(alpha-Hydroxyethyl)thiamine diphosphate + Enzyme N6-(lipoyl)lysine <=> [Dihydrolipoyllysine-residue acetyltransferase] S-acetyldihydrolipoyllysine + Thiamin diphosphate (R03270, EC 1.2.4.1). Catalysed by pyruvate dehydrogenase E1 component: Kkor_0712.
(3) [Dihydrolipoyllysine-residue acetyltransferase] S-acetyldihydrolipoyllysine <=> Acetyl-CoA + Enzyme N6-(dihydrolipoyl)lysine. Acetyl-CoA + Enzyme N6-(dihydrolipoyl)lysine <=> CoA + [Dihydrolipoyllysine-residue acetyltransferase] S-acetyldihydrolipoyllysine (R02569, EC 2.3.1.12). Catalysed by pyruvate dehydrogenase E2 component (dihydrolipoyllysine-residue acetyltransferase): Kkor_0713.
- Alternative to steps 1-3: Pyruvate => Acetyl-CoA. Pyruvate + CoA + NAD+ <=> Acetyl-CoA + CO2 + NADH + H+ (R00209, EC 1.2.1.104). Catalysed by pyruvate dehydrogenase E1 component: Kkor_0712; dihydrolipoyl dehydrogenase: Kkor_0714; pyruvate dehydrogenase E2 component (dihydrolipoyllysine-residue acetyltransferase): Kkor_0713.
(4) Enzyme N6-(dihydrolipoyl)lysine <=> Enzyme N6-(lipoyl)lysine. Enzyme N6-(dihydrolipoyl)lysine + NAD+ <=> Enzyme N6-(lipoyl)lysine + NADH + H+ (R07618, EC 1.8.1.4). Catalysed by dihydrolipoyl dehydrogenase: Kkor_0714.

## Glycolysis (Embden-Meyerhof pathway), glucose => pyruvate (module M00001, partly present)
(1) alpha-D-Glucose => alpha-D-Glucose 6-phosphate. Reaction R01786 or R02189 or R09085. No gene is listed for this step.
(2) alpha-D-Glucose 6-phosphate <=> D-Fructose 6-phosphate. Reaction R13199. No gene is listed for this step.
(3) D-Fructose 6-phosphate => D-Fructose 1,6-bisphosphate. ATP + D-Fructose 6-phosphate <=> ADP + D-Fructose 1,6-bisphosphate (R00756, EC 2.7.1.11). Catalysed by ATP-dependent phosphofructokinase / diphosphate-dependent phosphofructokinase: Kkor_0601.
(4) D-Fructose 1,6-bisphosphate <=> Glycerone phosphate + D-Glyceraldehyde 3-phosphate (R01068, EC 4.1.2.13). Catalysed by fructose-bisphosphate aldolase, class II: Kkor_2480.
(5) Glycerone phosphate <=> D-Glyceraldehyde 3-phosphate. Reaction R01015 (Kkor_2353), as in step 1 of module M00002.
(6) D-Glyceraldehyde 3-phosphate <=> 3-Phospho-D-glyceroyl phosphate. Reaction R01061 (Kkor_2482), as in step 2 of module M00002.
(7) 3-Phospho-D-glyceroyl phosphate <=> 3-Phospho-D-glycerate. Reaction R01512 (Kkor_2481), as in step 3 of module M00002.
(8) 3-Phospho-D-glycerate <=> 2-Phospho-D-glycerate. Reaction R01518 (Kkor_2299), as in step 4 of module M00002.
(9) 2-Phospho-D-glycerate <=> Phosphoenolpyruvate. Reaction R00658 (Kkor_0851), as in step 5 of module M00002.
(10) Phosphoenolpyruvate => Pyruvate. Reaction R00200 (Kkor_1559), as in step 6 of module M00002.

## Further reactions
- Oxaloacetate => Phosphoenolpyruvate. ATP + Oxaloacetate <=> ADP + Phosphoenolpyruvate + CO2 (R00341, EC 4.1.1.49). Catalysed by phosphoenolpyruvate carboxykinase (ATP): Kkor_1676.
- D-Fructose 6-phosphate <=> D-Fructose 1,6-bisphosphate. Diphosphate + D-Fructose 6-phosphate <=> Orthophosphate + D-Fructose 1,6-bisphosphate (R00764, EC 2.7.1.90). Catalysed by ATP-dependent phosphofructokinase / diphosphate-dependent phosphofructokinase: Kkor_0601.
- Pyruvate <=> Phosphoenolpyruvate. ATP + Pyruvate + H2O <=> AMP + Phosphoenolpyruvate + Orthophosphate (R00199, EC 2.7.9.2). Catalysed by pyruvate, water dikinase: Kkor_1420.
- Acetate => Acetyl-CoA. ATP + Acetate + CoA <=> AMP + Diphosphate + Acetyl-CoA (R00235, EC 6.2.1.1). Catalysed by acetyl-CoA synthetase: Kkor_0349, Kkor_1563.
- Ethanol <=> Acetaldehyde. Ethanol + NADP+ <=> Acetaldehyde + NADPH + H+ (R00746, EC 1.1.1.2). Catalysed by alcohol dehydrogenase (NADP+): Kkor_0616.
- Ethanol <=> Acetaldehyde. Ethanol + NAD+ <=> Acetaldehyde + NADH + H+ (R00754, EC 1.1.1.1). Catalysed by S-(hydroxymethyl)glutathione dehydrogenase / alcohol dehydrogenase: Kkor_2048.
- D-Glucose 1-phosphate <=> alpha-D-Glucose 6-phosphate (R00959, EC 5.4.2.2). Catalysed by phosphomannomutase / phosphoglucomutase: Kkor_2220.

## Modules complete in this genome
- Glycolysis, core module involving three-carbon compounds (M00002)
- Pyruvate oxidation, pyruvate => acetyl-CoA (M00307)
